Organism: Helianthus annuus
Source: MapMan bin assignment (PLAZA 5.0)

Genes assigned to this bin (1):
- HanXRQChr12g0356351

MapMan bin: Enzyme classification > EC_1 oxidoreductases > EC_1.6 oxidoreductase acting on NADH or NADPH
Identifier: 50.1.6
Parent bin: Enzyme classification > EC_1 oxidoreductases
